Mucilaginibacter celer HYN0043
==============================

Carbohydrate-active enzymes of this genome, by CAZy family (locus or protein name [GenBank protein]).
Taxonomy ID: 2305508
Lineage: cellular organisms; Bacteria; Pseudomonadati; FCB group; Bacteroidota/Chlorobiota group; Bacteroidota; Sphingobacteriia; Sphingobacteriales; Sphingobacteriaceae; Mucilaginibacter
Glycoside Hydrolases (GH) in 194 proteins; GlycosylTransferases (GT) in 95 proteins; Polysaccharide Lyases (PL) in 2 proteins; Carbohydrate Esterases (CE) in 13 proteins; Carbohydrate-Binding Modules (CBM) in 29 proteins

GH1 (1): HYN43_012025 [AYL95970.1]
GH2 (15): HYN43_016840 [AYL96866.1]; HYN43_020070 [AYL97455.1]; HYN43_028945 [AYL99053.1]; HYN43_009630 [AYL99392.1]; HYN43_000450 [AYL93856.1]; HYN43_028910 [AYL99048.1]; HYN43_006375 [AYL94943.1]; HYN43_010215 (fragment) [AYL99399.1]; HYN43_003675 [AYL94452.1]; HYN43_009620 (fragment) [AYL95534.1]; HYN43_009675 [AYL95542.1]; HYN43_006380 [AYL94944.1]; HYN43_006850 [AYL95032.1]; HYN43_017415 [AYL96976.1]; HYN43_011735 [AYL95917.1]
GH2+CBM32 (2): HYN43_003515 [AYL94424.1]; HYN43_000635 [AYL93889.1]
GH3 (12): HYN43_007225 [AYL95097.1]; HYN43_006820 [AYL95026.1]; HYN43_006845 [AYL95031.1]; HYN43_022295 [AYL99540.1]; HYN43_016875 (BglX) [AYL96873.1]; HYN43_021070 [AYL99525.1]; HYN43_002225 [AYL94181.1]; HYN43_004940 [AYL94679.1]; HYN43_009625 [AYL95535.1]; HYN43_020515 [AYL99517.1]; HYN43_000640 (fragment) [AYL93890.1]; HYN43_022300 [AYL97858.1]
GH5 (5): HYN43_028960 [AYL99645.1]; HYN43_016955 [AYL96888.1]; HYN43_009605 [AYL95531.1]; HYN43_019445 [AYL97350.1]; HYN43_009580 [AYL95526.1]
GH5+CBM6 (1): HYN43_024235 [AYL98200.1]
GH8 (1): HYN43_016765 [AYL96852.1]
GH9 (2): HYN43_010510 [AYL99404.1]; HYN43_012670 [AYL96088.1]
GH10 (2): HYN43_018160 (fragment) [AYL97114.1]; HYN43_007185 [AYL95091.1]
GH13 (5): HYN43_026450 (TreZ) [AYL98597.1]; HYN43_022700 [AYL97929.1]; HYN43_016670 [AYL96834.1]; HYN43_016650 [AYL96830.1]; HYN43_024395 [AYL98228.1]
GH13+GH77 (1): HYN43_026455 (TreY) [AYL98598.1]
GH15 (2): HYN43_009785 [AYL95561.1]; HYN43_009325 [AYL99387.1]
GH16 (3): HYN43_014110 [AYL96359.1]; HYN43_003560 [AYL94433.1]; HYN43_003565 [AYL94434.1]
GH16+CBM92 (1): HYN43_023995 [AYL99570.1]
GH18 (1): HYN43_010550 [AYL95701.1]
GH18+CBM92 (2): HYN43_021135 [AYL97641.1]; HYN43_021140 [AYL97642.1]
GH18+CE4+GT2 (1): HYN43_001175 [AYL93987.1]
GH19 (1): HYN43_005260 [AYL94740.1]
GH20 (7): HYN43_002220 [AYL94180.1]; HYN43_027070 [AYL98709.1]; HYN43_006855 [AYL99351.1]; HYN43_006660 [AYL94997.1]; HYN43_002150 [AYL99284.1]; HYN43_012680 [AYL96090.1]; HYN43_024920 [AYL98328.1]
GH23 (1): HYN43_026745 [AYL99610.1]
GH23+CBM50 (1): HYN43_020150 [AYL97468.1]
GH24 (1): HYN43_016255 [AYL96757.1]
GH25 (1): HYN43_015185 [AYL96560.1]
GH26 (2): HYN43_001775 [AYL94100.1]; HYN43_008570 [AYL95345.1]
GH27 (2): HYN43_028770 (fragment) [AYL99021.1]; HYN43_001855 [AYL94115.1]
GH28 (1): HYN43_009690 [AYL95544.1]
GH29 (11): HYN43_009575 [AYL95525.1]; HYN43_016455 [AYL96794.1]; HYN43_002025 [AYL99281.1]; HYN43_006860 [AYL95033.1]; HYN43_016450 [AYL96793.1]; HYN43_014605 [AYL96452.1]; HYN43_015395 [AYL96598.1]; HYN43_009615 [AYL95533.1]; HYN43_009715 [AYL95548.1]; HYN43_010155 [AYL95631.1]; HYN43_002040 [AYL94148.1]
GH30 (5): HYN43_003670 [AYL94451.1]; HYN43_000880 [AYL93933.1]; HYN43_024240 [AYL98201.1]; HYN43_023980 [AYL98157.1]; HYN43_014790 [AYL96487.1]
GH30+CBM92 (1): HYN43_023990 [AYL99569.1]
GH31 (3): HYN43_016640 [AYL96828.1]; HYN43_011105 [AYL95801.1]; HYN43_021585 [AYL97725.1]
GH32 (3): HYN43_009805 [AYL95565.1]; HYN43_010185 [AYL95637.1]; HYN43_016065 [AYL96722.1]
GH33 (1): HYN43_011120 (fragment) [AYL95804.1]
GH35 (4): HYN43_019815 [AYL97414.1]; HYN43_003680 [AYL94453.1]; HYN43_016085 [AYL96726.1]; HYN43_022695 [AYL97928.1]
GH36 (3): HYN43_014620 [AYL96455.1]; HYN43_000770 [AYL93913.1]; HYN43_005695 [AYL94826.1]
GH37 (1): HYN43_010375 (TreA) [AYL95668.1]
GH38 (1): HYN43_003440 [AYL94409.1]
GH39 (2): HYN43_009585 [AYL95527.1]; HYN43_014835 [AYL96496.1]
GH42 (1): HYN43_019380 [AYL99499.1]
GH43 (15): HYN43_024930 [AYL98330.1]; HYN43_009670 [AYL95541.1]; HYN43_007165 [AYL95087.1]; HYN43_028745 [AYL99016.1]; HYN43_011795 [AYL95928.1]; HYN43_014710 [AYL96472.1]; HYN43_015445 [AYL96606.1]; HYN43_019385 [AYL97338.1]; HYN43_028795 (fragment) [AYL99641.1]; HYN43_015435 [AYL96605.1]; HYN43_028800 [AYL99026.1]; HYN43_010260 [AYL95649.1]; HYN43_028965 [AYL99055.1]; HYN43_003845 [AYL94483.1]; HYN43_012685 [AYL96091.1]
GH43+CBM6 (1): HYN43_007190 [AYL99358.1]
GH43+CBM91 (2): HYN43_011215 [AYL95822.1]; HYN43_007180 [AYL95090.1]
GH51 (4): HYN43_012365 [AYL96031.1]; HYN43_001770 [AYL99277.1]; HYN43_007175 [AYL95089.1]; HYN43_028790 [AYL99025.1]
GH53 (1): HYN43_023115 [AYL98001.1]
GH55 (1): HYN43_010560 [AYL99405.1]
GH65 (2): HYN43_016660 [AYL96832.1]; HYN43_010385 (fragment) [AYL99403.1]
GH67 (1): HYN43_010240 [AYL95645.1]
GH73 (1): HYN43_024140 [AYL98182.1]
GH73+CBM50 (1): HYN43_024145 [AYL98183.1]
GH76 (1): HYN43_004315 [AYL94570.1]
GH78 (6): HYN43_008950 [AYL95411.1]; HYN43_025015 [AYL98346.1]; HYN43_017035 [AYL96904.1]; HYN43_009110 [AYL95442.1]; HYN43_002210 [AYL94178.1]; HYN43_015300 [AYL96581.1]
GH88 (1): HYN43_005955 [AYL94873.1]
GH89 (2): HYN43_016090 [AYL96727.1]; HYN43_009685 [AYL99394.1]
GH92 (11): HYN43_003445 [AYL94410.1]; HYN43_016075 [AYL96724.1]; HYN43_012795 [AYL96113.1]; HYN43_011100 [AYL95800.1]; HYN43_006810 [AYL95024.1]; HYN43_006865 [AYL95034.1]; HYN43_005990 [AYL94879.1]; HYN43_022155 [AYL97831.1]; HYN43_004190 [AYL94549.1]; HYN43_003510 [AYL94423.1]; HYN43_016220 [AYL96751.1]
GH95 (3): HYN43_015385 [AYL99459.1]; HYN43_007255 [AYL95102.1]; HYN43_014610 [AYL96453.1]
GH97 (3): HYN43_007250 (fragment) [AYL95101.1]; HYN43_000755 [AYL93910.1]; HYN43_009655 [AYL95538.1]
GH106 (1): HYN43_015305 [AYL96582.1]
GH109 (1): HYN43_010305 [AYL95656.1]
GH110 (1): HYN43_016040 [AYL96717.1]
GH125 (1): HYN43_018630 [AYL97198.1]
GH127 (2): HYN43_013345 [AYL96216.1]; HYN43_006275 [AYL94928.1]
GH130 (3): HYN43_017955 [AYL97076.1]; HYN43_010370 [AYL95667.1]; HYN43_001760 [AYL94098.1]
GH139 (1): HYN43_006795 [AYL95021.1]
GH144 (1): HYN43_029870 [AYL99656.1]
GH146 (1): HYN43_006280 [AYL99343.1]
GH154 (1): HYN43_015440 [AYL99461.1]
GH171 (1): HYN43_017485 [AYL99477.1]
GH172 (1): HYN43_020445 [AYL97525.1]
GH195 (3): HYN43_006815 [AYL95025.1]; HYN43_011800 [AYL99424.1]; HYN43_000425 [AYL99258.1]
GH195+CBM92 (2): HYN43_009925 [AYL95588.1]; HYN43_003080 [AYL94340.1]
GHnc (2): HYN43_012065 [AYL95977.1]; HYN43_012305 [AYL96021.1]
GT1 (1): HYN43_020305 [AYL97498.1]
GT2 (35): HYN43_007385 [AYL95126.1]; HYN43_018890 [AYL99492.1]; HYN43_007585 [AYL95163.1]; HYN43_012180 [AYL95997.1]; HYN43_016550 [AYL96812.1]; HYN43_018790 [AYL97230.1]; HYN43_018200 [AYL97122.1]; HYN43_019460 [AYL97353.1]; HYN43_012205 [AYL96002.1]; HYN43_007390 [AYL95127.1]; HYN43_000090 [AYL93789.1]; HYN43_009215 [AYL95462.1]; HYN43_011440 [AYL95864.1]; HYN43_011415 [AYL95859.1]; HYN43_018910 [AYL97253.1]; HYN43_013470 [AYL96239.1]; HYN43_007590 [AYL95164.1]; HYN43_018970 [AYL97264.1]; HYN43_018930 [AYL97257.1]; HYN43_023205 [AYL98017.1]; HYN43_004450 [AYL94593.1]; HYN43_020365 [AYL97509.1]; HYN43_029985 [AYL99239.1]; HYN43_006735 [AYL95011.1]; HYN43_001965 [AYL94135.1]; HYN43_008120 [AYL95260.1]; HYN43_018880 [AYL97248.1]; HYN43_018920 [AYL97255.1]; HYN43_025510 [AYL98432.1]; HYN43_000080 [AYL93787.1]; HYN43_011380 [AYL95852.1]; HYN43_008115 [AYL95259.1]; HYN43_006740 [AYL95012.1]; HYN43_015795 [AYL96673.1]; HYN43_024440 [AYL98237.1]
GT4 (27): HYN43_008100 (fragment) [AYL99370.1]; HYN43_018915 [AYL97254.1]; HYN43_005705 [AYL94828.1]; HYN43_018950 [AYL97260.1]; HYN43_017865 [AYL97059.1]; HYN43_011005 [AYL95783.1]; HYN43_004460 [AYL94595.1]; HYN43_019570 [AYL97370.1]; HYN43_004455 [AYL94594.1]; HYN43_026665 (BshA) [AYL98636.1]; HYN43_020370 [AYL97510.1]; HYN43_022650 [AYL97920.1]; HYN43_007570 [AYL95161.1]; HYN43_018055 [AYL97094.1]; HYN43_012190 [AYL95999.1]; HYN43_012215 [AYL96004.1]; HYN43_008105 [AYL95257.1]; HYN43_018960 [AYL97262.1]; HYN43_018815 [AYL97235.1]; HYN43_017870 [AYL97060.1]; HYN43_018215 [AYL97125.1]; HYN43_025495 [AYL98429.1]; HYN43_026925 [AYL98683.1]; HYN43_004485 [AYL94599.1]; HYN43_012210 [AYL96003.1]; HYN43_007545 [AYL95157.1]; HYN43_012270 [AYL96015.1]
GT5 (2): HYN43_024805 [AYL98307.1]; HYN43_021565 (fragment) [AYL97721.1]
GT9 (4): HYN43_007940 (fragment) [AYL95227.1]; HYN43_005105 [AYL94712.1]; HYN43_008150 [AYL95266.1]; HYN43_000095 [AYL93790.1]
GT19 (1): HYN43_021895 [AYL97782.1]
GT20 (1): HYN43_009315 [AYL95481.1]
GT26 (1): HYN43_011030 [AYL95788.1]
GT28 (1): HYN43_018660 (MurG) [AYL97204.1]
GT30 (1): HYN43_030005 [AYL99243.1]
GT51 (5): HYN43_001240 [AYL99271.1]; HYN43_011445 (PbpC) [AYL95865.1]; HYN43_023940 [AYL98150.1]; HYN43_012805 [AYL96115.1]; HYN43_027560 [AYL98798.1]
GT119 (2): HYN43_018665 [AYL97205.1]; HYN43_028620 (RodA) [AYL98992.1]
GT121 (2): HYN43_012220 [AYL96005.1]; HYN43_011020 [AYL95786.1]
GTnc (11): HYN43_018935 [AYL97258.1]; HYN43_018205 [AYL97123.1]; HYN43_024460 [AYL98240.1]; HYN43_005055 [AYL94702.1]; HYN43_018940 [AYL99493.1]; HYN43_008095 [AYL95256.1]; HYN43_012440 [AYL96046.1]; HYN43_011375 [AYL95851.1]; HYN43_011060 [AYL95793.1]; HYN43_011420 [AYL95860.1]; HYN43_000085 [AYL93788.1]
PL38 (2): HYN43_021160 [AYL97646.1]; HYN43_021130 [AYL97640.1]
CE2 (2): HYN43_026380 [AYL98584.1]; HYN43_014925 [AYL96512.1]
CE4 (2): HYN43_023285 [AYL98031.1]; HYN43_026970 [AYL98692.1]
CE6 (1): HYN43_007220 [AYL95096.1]
CE9 (1): HYN43_029635 (NagA) [AYL99179.1]
CE11 (1): HYN43_024345 [AYL98220.1]
CE14 (1): HYN43_017540 (Bshb1) [AYL97000.1]
CE15 (1): HYN43_010270 (fragment) [AYL95650.1]
CE20 (2): HYN43_010230 [AYL95643.1]; HYN43_017150 [AYL96927.1]
CEnc (1): HYN43_000975 [AYL93948.1]
CBM6 (2): HYN43_014510 [AYL96433.1]; HYN43_012115 [AYL99428.1]
CBM13 (1): HYN43_003665 [AYL94450.1]
CBM48+CBM48+CBM48 (1): HYN43_015715 [AYL96658.1]
CBM48+GH13 (4): HYN43_029485 [AYL99152.1]; HYN43_026445 (GlgX) [AYL98596.1]; HYN43_016630 (GlgB) [AYL96827.1]; HYN43_028690 [AYL99005.1]
CBM50 (1): HYN43_014955 [AYL96518.1]
CBM92 (1): HYN43_005920 [AYL94867.1]
CBM102+CBM102+CBM102 (1): HYN43_003550 [AYL94431.1]
CBM103 (1): HYN43_003555 [AYL94432.1]
CBM108 (1): HYN43_005545 [AYL94796.1]
CBMnc (1): HYN43_021395 [AYL97689.1]
CBMnc+GH78 (1): HYN43_003530 [AYL94427.1]